Pathway: Amoebiasis - Trichosurus vulpecula (common brushtail)
KEGG pathway tvp05146
Organism: Trichosurus vulpecula (common brushtail) (Eukaryotes > Animals > Mammals > other Metatheria)
Projected from a reference pathway through KEGG orthologs, so not all of it need apply to this organism.
Class: Human Diseases > Infectious disease: parasitic

[Interactions and regulation (reference wiring, genes placed by orthology)]
  HSPB1 indirectly inhibits NFKB1/RELA.
  GNAQ/GNA11 indirectly activates PLCB2 group (PLCB2, PLCB1, PLCB4, PLCB3).
  PLCB2 group activates PRKCA/PRKCB/PRKCG via Diacylglycerol.
  GNAS/GNAL indirectly activates ADCY1.
  IL1B activates IL1R1/IL1R2.
  IL1R1/IL1R2 indirectly activates NFKB1/RELA.
  The complex of CD14 + TLR2/TLR4 indirectly activates NFKB1/RELA.
  ITGB2/118841617 [ITGAM] activates PIK3R2 group (PIK3R2, PIK3R1, PIK3CD, PIK3CB, PIK3CA, 118848204 [PIK3R1_2_3]).
  PIK3R2 group indirectly activates Hydrogen peroxide.
  PRDX1/118833437 [PRDX1] inhibits Hydrogen peroxide.

[Genes]
  PIK3CD (118835812): phosphatidylinositol-4,5-bisphosphate 3-kinase catalytic subunit alpha/beta/delta [K00922; EC 2.7.1.153]
  PIK3CB (118838362): phosphatidylinositol-4,5-bisphosphate 3-kinase catalytic subunit alpha/beta/delta [K00922; EC 2.7.1.153]
  PIK3CA (118845776): phosphatidylinositol-4,5-bisphosphate 3-kinase catalytic subunit alpha/beta/delta [K00922; EC 2.7.1.153]
  ARG2 (118830240): arginase [K01476; EC 3.5.3.1]
  118843494: arginase [K01476; EC 3.5.3.1]
  ARG1 (118856322): arginase [K01476; EC 3.5.3.1]
  CASP3 (118853359): caspase 3 [K02187; EC 3.4.22.56]
  118853360: caspase 3 [K02187; EC 3.4.22.56]
  NFKB1 (118853637): nuclear factor NF-kappa-B p105 subunit [K02580]
  PIK3R2 (118829571): phosphoinositide-3-kinase regulatory subunit alpha/beta/delta [K02649]
  118848204: phosphoinositide-3-kinase regulatory subunit alpha/beta/delta [K02649]
  PIK3R1 (118852707): phosphoinositide-3-kinase regulatory subunit alpha/beta/delta [K02649]
  PRKCA (118849188): classical protein kinase C alpha type [K02677; EC 2.7.11.13]
  TNF (118858032): tumor necrosis factor [K03156]
  C8A (118847468): complement component 8 subunit alpha [K03997]
  C8G (118844032): complement component 8 subunit gamma [K03999]
  C9 (118849946): complement component 9 [K04000]
  118838058: protein kinase A [K04345; EC 2.7.11.11]
  PRKACA (118847966): protein kinase A [K04345; EC 2.7.11.11]
  PRKACB (118848983): protein kinase A [K04345; EC 2.7.11.11]
  IL1R1 (118846409): interleukin-1 receptor type 1 [K04386]
  IL1R2 (118848556): interleukin-1 receptor type 2 [K04387]
  CD14 (118840933): monocyte differentiation antigen CD14 [K04391]
  HSPB1 (118856058): heat shock protein beta-1 [K04455]
  IL1B (118844336): interleukin-1 beta [K04519]
  GNAS (118840956): guanine nucleotide-binding protein G(s) subunit alpha [K04632]
  GNAL (118845734): guanine nucleotide-binding protein G(olf) subunit alpha [K04633]
  GNAQ (118831200): guanine nucleotide-binding protein G(q) subunit alpha [K04634]
  GNA11 (118848739): guanine nucleotide-binding protein subunit alpha-11 [K04635]
  118849748: interferon gamma [K04687]
  118849785: interferon gamma [K04687]
  118851250: interferon gamma [K04687]
  RELA (118853831): transcription factor p65 [K04735]
  IL6 (118852003): interleukin-6 [K05405]
  IL12A (118848889): interleukin-12 subunit alpha [K05406]
  IL12B (118842089): interleukin-12 subunit beta [K05425]
  IL10 (118848292): interleukin-10 [K05443]
  118854661: C-X-C motif chemokine 1/2/3 [K05505]
  LAMC1 (118845861): laminin, gamma 1 [K05635]
  LAMB1 (118850596): laminin, beta 1 [K05636]
  LAMA1 (118854247): laminin, alpha 1/2 [K05637]
  LAMA2 (118856118): laminin, alpha 1/2 [K05637]
  ACTN1 (118828116): actinin alpha 1/4 [K05699]
  ACTN4 (118837392): actinin alpha 1/4 [K05699]
  VCL (118828199): vinculin [K05700]
  FN1 (118848489): fibronectin 1 [K05717]
  PTK2 (118833692): (RefSeq) focal adhesion kinase 1 isoform X1 [K05725; EC 2.7.10.2]
  PLCB2 (118828622): phosphatidylinositol phospholipase C, beta [K05858; EC 3.1.4.11]
  PLCB1 (118841591): phosphatidylinositol phospholipase C, beta [K05858; EC 3.1.4.11]
  PLCB4 (118843823): phosphatidylinositol phospholipase C, beta [K05858; EC 3.1.4.11]
  PLCB3 (118853803): phosphatidylinositol phospholipase C, beta [K05858; EC 3.1.4.11]
  COL1A1 (118845976): collagen type I alpha [K06236]
  COL1A2 (118850394): collagen type I alpha [K06236]
  COL4A2 (118846493): collagen type IV alpha [K06237]
  COL4A1 (118846494): collagen type IV alpha [K06237]
  COL4A3 (118847103): collagen type IV alpha [K06237]
  COL4A4 (118849232): collagen type IV alpha [K06237]
  LAMA3 (118836435): laminin, alpha 3/5 [K06240]
  LAMA5 (118842327): laminin, alpha 3/5 [K06240]
  LAMA4 (118856305): laminin, alpha 4 [K06241]
  LAMB2 (118831353): laminin, beta 2 [K06243]
  118832225: laminin, beta 2 [K06243]
  LAMB3 (118845306): laminin, beta 3 [K06244]
  LAMB4 (118850592): laminin, beta 4 [K06245]
  LAMC2 (118848072): laminin, gamma 2 [K06246]
  LAMC3 (118844902): laminin, gamma 3 [K06247]
  118845617: T-cell surface glycoprotein CD1 [K06448]
  118841617: integrin alpha M [K06461]
  ITGB2 (118856975): integrin beta 2 [K06464]
  RAB5A (118850587): Ras-related protein Rab-5A [K07887]
  RAB5B (118852072): Ras-related protein Rab-5B [K07888]
  RAB5C (118848959): Ras-related protein Rab-5C [K07889]
  RAB7A (118832006): Ras-related protein Rab-7A [K07897; EC 3.6.5.2]
  RAB7B (118848790): Ras-related protein Rab-7B [K07898]
  ADCY1 (118831094): adenylate cyclase type 1 [K08041; EC 4.6.1.1]
  118853673: interleukin 8 [K10030]
  TLR2 (118854154): toll-like receptor 2 [K10159]
  TLR4 (118840860): toll-like receptor 4 [K10160]
  NOS2 (118857476): nitric-oxide synthase, inducible [K13241; EC 1.14.13.39]
  118833437: peroxiredoxin 1 [K13279; EC 1.11.1.24]
  PRDX1 (118846361): peroxiredoxin 1 [K13279; EC 1.11.1.24]
  TGFB1 (118838177): transforming growth factor beta-1 proprotein [K13375]
  TGFB2 (118847514): transforming growth factor beta-2 proprotein [K13376]
  TGFB3 (118828064): transforming growth factor beta-3 proprotein [K13377]
  PRKCB (118831716): classical protein kinase C beta type [K19662; EC 2.7.11.13]
  PRKCG (118839200): classical protein kinase C gamma type [K19663; EC 2.7.11.13]
  118838709: collagen type III alpha [K19720]
